Prostaglandin biosynthesis in Caloenas nicobarica

Class: Lipid metabolism. Proteins placed by automatic annotation (unreviewed entries).

Member: prostaglandin-E synthase (EC 5.3.99.3). Genes: Ptges2 (CALNIC_R00476, A0A7K6T9B9)
  prostaglandin H2 = prostaglandin E2 [RHEA:12893]
  prostaglandin H2 = (12S)-hydroxy-(5Z,8E,10E)-heptadecatrienoate + malonaldehyde [RHEA:48644]
Member. Genes: Ptgs2 (CALNIC_R10032, A0A7K6SLD6)
  (9Z,12Z)-octadecadienoate + AH2 + O2 = (9R)-hydroxy-(10E,12Z)-octadecadienoate + A + H2O [RHEA:75447]
  (9Z,12Z)-octadecadienoate + AH2 + O2 = (9S)-hydroxy-(10E,12Z)-octadecadienoate + A + H2O [RHEA:75459]
  (9Z,12Z)-octadecadienoate + AH2 + O2 = (13S)-hydroxy-(9Z,11E)-octadecadienoate + A + H2O [RHEA:75451]
  (9Z,12Z)-octadecadienoate + AH2 + O2 = (13R)-hydroxy-(9Z,11E)-octadecadienoate + A + H2O [RHEA:75455]
Member. Genes: Ptgs1 (CALNIC_R00495, A0A7K6T743)
  (9Z,12Z)-octadecadienoate + AH2 + O2 = (9S)-hydroxy-(10E,12Z)-octadecadienoate + A + H2O [RHEA:75459]
  (9Z,12Z)-octadecadienoate + AH2 + O2 = (9R)-hydroxy-(10E,12Z)-octadecadienoate + A + H2O [RHEA:75447]
  (9Z,12Z)-octadecadienoate + AH2 + O2 = (13S)-hydroxy-(9Z,11E)-octadecadienoate + A + H2O [RHEA:75451]
  (9Z,12Z)-octadecadienoate + AH2 + O2 = (13R)-hydroxy-(9Z,11E)-octadecadienoate + A + H2O [RHEA:75455]
